Diterpenoid biosynthesis - Papaver somniferum (opium poppy)
KEGG pathway psom00904
Organism: Papaver somniferum (opium poppy) (Eukaryotes > Plants > Eudicots > Poppy family)
Derived from the reference map by orthology, which does not show that the pathway is active here.
Class: Metabolism > Metabolism of terpenoids and polyketides

Gibberellin A12 biosynthesis, plants, GAPP => GA12 (module M00927, complete in this genome)
1) Geranylgeranyl diphosphate <=> ent-Copalyl diphosphate (R02068, EC 5.5.1.13). Catalysed by ent-copalyl diphosphate synthase: 113350098, 113350926.
2) ent-Copalyl diphosphate => ent-Kaurene. ent-Copalyl diphosphate <=> ent-Kaurene + Diphosphate (R05092, EC 4.2.3.19). Catalysed by ent-kaurene synthase: 113336662.
3) ent-Kaurene => Kaur-16-en-18-ol. ent-Kaurene + [Reduced NADPH---hemoprotein reductase] + Oxygen <=> Kaur-16-en-18-ol + [Oxidized NADPH---hemoprotein reductase] + H2O (R06291, EC 1.14.14.86). Catalysed by ent-kaurene oxidase: 113286201, 113294049, 113294437, 113330131, 113337380, 113345845.
4) Kaur-16-en-18-ol => Kaur-16-en-18-al. Kaur-16-en-18-ol + [Reduced NADPH---hemoprotein reductase] + Oxygen <=> Kaur-16-en-18-al + [Oxidized NADPH---hemoprotein reductase] + 2 H2O (R06292, EC 1.14.14.86). Catalysed by ent-kaurene oxidase: 113286201, 113294049, 113294437, 113330131, 113337380, 113345845.
5) Kaur-16-en-18-al => Kaur-16-en-18-oic acid. Kaur-16-en-18-al + [Reduced NADPH---hemoprotein reductase] + Oxygen <=> Kaur-16-en-18-oic acid + [Oxidized NADPH---hemoprotein reductase] + H2O (R06293, EC 1.14.14.86). Catalysed by ent-kaurene oxidase: 113286201, 113294049, 113294437, 113330131, 113337380, 113345845.
6) Kaur-16-en-18-oic acid => ent-7alpha-Hydroxykaur-16-en-19-oic acid. Kaur-16-en-18-oic acid + [Reduced NADPH---hemoprotein reductase] + Oxygen <=> ent-7alpha-Hydroxykaur-16-en-19-oic acid + [Oxidized NADPH---hemoprotein reductase] + H2O (R06294, EC 1.14.14.107). Catalysed by ent-kaurenoic acid monooxygenase: 113348949.
7) ent-7alpha-Hydroxykaur-16-en-19-oic acid => Gibberellin A12 aldehyde. ent-7alpha-Hydroxykaur-16-en-19-oic acid + [Reduced NADPH---hemoprotein reductase] + Oxygen <=> Gibberellin A12 aldehyde + [Oxidized NADPH---hemoprotein reductase] + 2 H2O (R06295, EC 1.14.14.107). Catalysed by ent-kaurenoic acid monooxygenase: 113348949.
8) Gibberellin A12 aldehyde => Gibberellin A12. Gibberellin A12 aldehyde + [Reduced NADPH---hemoprotein reductase] + Oxygen <=> Gibberellin A12 + [Oxidized NADPH---hemoprotein reductase] + H2O (R06297, EC 1.14.14.107). Catalysed by ent-kaurenoic acid monooxygenase: 113348949.

Gibberellin A4/A1 biosynthesis, plants, GA12/GA53 => GA4/GA1 (module M00928, complete in this genome)
1) Gibberellin A12 => Gibberellin A15 open lactone. Gibberellin A12 + 2-Oxoglutarate + Oxygen <=> Gibberellin A15 open lactone + Succinate + CO2 (R06322, EC 1.14.11.12). Catalysed by gibberellin-44 dioxygenase: 113275009, 113302260, 113346195, 113361330.
2) Gibberellin A15 open lactone => Gibberellin A24. Gibberellin A15 open lactone + 2-Oxoglutarate + Oxygen <=> Gibberellin A24 + Succinate + CO2 + H2O (R06323, EC 1.14.11.12). Catalysed by gibberellin-44 dioxygenase: 113275009, 113302260, 113346195, 113361330.
3) Gibberellin A24 => Gibberellin A9. Gibberellin A24 <=> Gibberellin A9 + CO2 (R06326, EC 1.14.11.12). Catalysed by gibberellin-44 dioxygenase: 113275009, 113302260, 113346195, 113361330.
4) Gibberellin A9 => Gibberellin A4. Gibberellin A9 + 2-Oxoglutarate + Oxygen <=> Gibberellin A4 + Succinate + CO2 (R06336, EC 1.14.11.15). Catalysed by gibberellin 3beta-dioxygenase: 113293428, 113299687, 113302481, 113303547, 113308583.
5) New starting compound: Gibberellin A53 => Gibberellin A44 diacid. Gibberellin A53 + 2-Oxoglutarate + Oxygen <=> Gibberellin A44 diacid + Succinate + CO2 (R05097, EC 1.14.11.12). Catalysed by gibberellin-44 dioxygenase: 113275009, 113302260, 113346195, 113361330.
6) Gibberellin A44 diacid => Gibberellin A19. Gibberellin A44 diacid + 2-Oxoglutarate + Oxygen <=> Gibberellin A19 + Succinate + CO2 + H2O (R03806, EC 1.14.11.12). Catalysed by gibberellin-44 dioxygenase: 113275009, 113302260, 113346195, 113361330.
7) Gibberellin A19 => Gibberellin A20. Gibberellin A19 + 2 2-Oxoglutarate + 2 Oxygen <=> Gibberellin A20 + 3 CO2 + 2 Succinate + H2O (R03807, EC 1.14.11.12). Catalysed by gibberellin-44 dioxygenase: 113275009, 113302260, 113346195, 113361330.
8) Gibberellin A20 => Gibberellin A1. Gibberellin A20 + 2-Oxoglutarate + Oxygen <=> Gibberellin A1 + Succinate + CO2 (R03009, EC 1.14.11.15). Catalysed by gibberellin 3beta-dioxygenase: 113293428, 113299687, 113302481, 113303547, 113308583.

Further reactions
- ent-7alpha-Hydroxykaur-16-en-19-oic acid => 6beta,7beta-Dihydroxykaurenoic acid. ent-7alpha-Hydroxykaur-16-en-19-oic acid + [Reduced NADPH---hemoprotein reductase] + Oxygen <=> 6beta,7beta-Dihydroxykaurenoic acid + [Oxidized NADPH---hemoprotein reductase] + H2O (R06296, EC 1.14.14.107). Catalysed by ent-kaurenoic acid monooxygenase: 113348949.
- Gibberellin A4 => Gibberellin A34. Gibberellin A4 + 2-Oxoglutarate + Oxygen <=> Gibberellin A34 + Succinate + CO2 (R06338, EC 1.14.11.13). Catalysed by gibberellin 2beta-dioxygenase: 113275296, 113282561, 113285745, 113286813, 113313641, 113332959, 113335843, 113352979.
- Gibberellin A34 <=> Gibberellin A34-catabolite (R06342, EC 1.14.11.13). Catalysed by gibberellin 2beta-dioxygenase: 113275296, 113282561, 113285745, 113286813, 113313641, 113332959, 113335843, 113352979.
- Gibberellin A1 => Gibberellin A8. Gibberellin A1 + 2-Oxoglutarate + Oxygen <=> Gibberellin A8 + Succinate + CO2 (R03008, EC 1.14.11.13). Catalysed by gibberellin 2beta-dioxygenase: 113275296, 113282561, 113285745, 113286813, 113313641, 113332959, 113335843, 113352979.
- Gibberellin A8 <=> Gibberellin A8-catabolite (R06345, EC 1.14.11.13). Catalysed by gibberellin 2beta-dioxygenase: 113275296, 113282561, 113285745, 113286813, 113313641, 113332959, 113335843, 113352979.
- Gibberellin A20 => Gibberellin A29. Gibberellin A20 + 2-Oxoglutarate + Oxygen <=> Gibberellin A29 + Succinate + CO2 (R03809, EC 1.14.11.13). Catalysed by gibberellin 2beta-dioxygenase: 113275296, 113282561, 113285745, 113286813, 113313641, 113332959, 113335843, 113352979.
- Gibberellin A29 <=> Gibberellin A29-catabolite (R06344, EC 1.14.11.13). Catalysed by gibberellin 2beta-dioxygenase: 113275296, 113282561, 113285745, 113286813, 113313641, 113332959, 113335843, 113352979.
- Gibberellin A9 => Gibberellin A51. Gibberellin A9 + 2-Oxoglutarate + Oxygen <=> Gibberellin A51 + Succinate + CO2 (R06337, EC 1.14.11.13). Catalysed by gibberellin 2beta-dioxygenase: 113275296, 113282561, 113285745, 113286813, 113313641, 113332959, 113335843, 113352979.
- Gibberellin A51 <=> Gibberellin A51-catabolite (R06343, EC 1.14.11.13). Catalysed by gibberellin 2beta-dioxygenase: 113275296, 113282561, 113285745, 113286813, 113313641, 113332959, 113335843, 113352979.

Compounds on the reference map, across all species
L-Phenylalanine; Geranylgeranyl diphosphate; Gibberellin A1; Casbene; Gibberellin A3; Gibberellin A19; Gibberellin A20; Gibberellin A8; Pimaradiene; Abietate; Aphidicolin; ent-Copalyl diphosphate; ent-Kaurene; Aconitine; Veatchine; Gibberellin A12 aldehyde; Gibberellin A53; Gibberellin A44 diacid; Gibberellin A29; Paclitaxel; Ginkgolide A; Ferruginol; Geranylgeraniol; Isopimaric acid; Pisiferic acid; Sclareol; Stevioside; 10-Deacetylbaccatin III; Gibberellin A14 aldehyde; Gibberellin A51-catabolite; Gibberellin A29-catabolite; Gibberellin A12; Gibberellin A14; Gibberellin A37 open lactone; Gibberellin A15 open lactone; Gibberellin A24; Gibberellin A36; Gibberellin A9; Gibberellin A4; Gibberellin A51; 2,3-Dehydro-gibberellin A9; Gibberellin A7; Gibberellin A34; Gibberellin A34-catabolite; Gibberellin A8-catabolite; Gibberellin A5; Kaur-16-en-18-ol; Kaur-16-en-18-al; Kaur-16-en-18-oic acid; ent-7alpha-Hydroxykaur-16-en-19-oic acid; 6beta,7beta-Dihydroxykaurenoic acid; (+)-Sandaracopimaradiene; (-)-Abietadiene; Levopimaradiene; Neoabietadiene; Palustradiene; Abietinol; Levopimarinol; Neoabietinol; Neoabietal; Levopimarinal; Abietal; Levopimaric acid; Neoabietic acid; Aphidicolan-16beta-ol; Cembrene; Taxa-4(5),11(12)-diene; Taxa-4(20),11(12)-dien-5alpha-ol; Taxa-4(20),11(12)-dien-5alpha-yl acetate; Taxa-4(20),11(12)-dien-5alpha-acetoxy-10beta-ol; Baccatin III; Copalyl diphosphate; 9alpha-Copalyl diphosphate; Gibberellin A53 aldehyde; Palustric acid; Plaunotol; 3'-N-Debenzoyl-2'-deoxytaxol; 3'-N-Debenzoyltaxol; beta-Phenylalanoyl-CoA; Momilactone A; 3beta-Hydroxy-9beta-pimara-7,15-diene-19,6beta-olide; Isopimara-7,15-diene; Palustradienol; Palustradienal; Isopimaradienol; Isopimaradienal; Stemar-13-ene; Stemod-13(17)-ene; 9beta-Pimara-7,15-diene; ent-Cassa-12,15-diene; ent-Pimara-8(14),15-diene; Fusicocca-2,10(14)-diene; Phyllocladan-16alpha-ol; ent-Isokaurene; ent-2alpha-Hydroxyisokaurene; 9beta-Pimara-7,15-dien-19-oate; ent-11beta-Hydroxycassa-12,15-diene; 10beta,14beta-Dihydroxytaxa-4(20),11-dien-5alpha-yl acetate; (13E)-Labda-7,13-dien-15-ol; (12E)-9alpha-Labda-8(17),12,14-triene; syn-Stemoden-19-oate; Copal-8-ol diphosphate; cis-Abienol; L-beta-Phenylalanine; (E,E)-Geranyllinalool; (E,E)-4,8,12-Trimethyltrideca-1,3,7,11-tetraene; Miltiradiene; Abieta-8,11,13-triene; ent-Sandaracopimaradien-3beta-ol; Oryzalexin E; Oryzalexin D; ent-8alpha-Hydroxylabd-13-en-15-yl diphosphate; Nezukol; ent-13-epi-Manoyl oxide; (-)-Kolavenyl diphosphate; 11-Hydroxyferruginol; Carnosic acid; Salviol; Sugiol; 11-Hydroxysugiol; 11,20-Dihydroxysugiol; 9beta-Pimara-7,15-diene-3beta-ol; ent-3beta-Hydroxycassa-12,15-dien-2-one; 11,20-Dihydroxyferruginol; ent-2alpha,3alpha-Dihydroxyisokaurene; 5,20-Epoxytaxa-11-en-4alpha-yl acetate; 10-Deacetyl-1-deoxybaccatin III; 5,20-Epoxy-9alpha-hydroxytaxa-11-en-4alpha-yl acetate; 5,20-Epoxy-9-oxotaxa-11-en-4alpha-yl acetate

Modules complete in this genome
- Gibberellin A12 biosynthesis, plants, GAPP => GA12 (M00927)
- Gibberellin A4/A1 biosynthesis, plants, GA12/GA53 => GA4/GA1 (M00928)

Related pathways
- Phenylalanine, tyrosine and tryptophan biosynthesis; Terpenoid backbone biosynthesis
